L-lysine biosynthesis via DAP pathway in Hymenobacter fodinae

Class: Amino-acid biosynthesis. Proteins placed by automatic annotation (unreviewed entries).

Sub-pathway: (S)-tetrahydrodipicolinate from L-aspartate
Step 1 of 4: aspartate kinase (EC 2.7.2.4). Genes: EU556_23035 (A0A4Z0P001), EU556_11905 (A0A4Z0P8U0)
  L-aspartate + ATP = 4-phospho-L-aspartate + ADP [RHEA:23776]
Step 1 of 4: aspartate kinase (EC 2.7.2.4); homoserine dehydrogenase (EC 1.1.1.3). Genes: thrA (EU556_00895, A0A4Z0PAF1)
  L-aspartate + ATP = 4-phospho-L-aspartate + ADP [RHEA:23776]
  L-homoserine + NAD(+) = L-aspartate 4-semialdehyde + NADH + H(+) [RHEA:15757]
  L-homoserine + NADP(+) = L-aspartate 4-semialdehyde + NADPH + H(+) [RHEA:15761]
Step 2 of 4: aspartate-semialdehyde dehydrogenase (EC 1.2.1.11). Genes: asd (EU556_03500, A0A4Z0PBT9)
  L-aspartate 4-semialdehyde + phosphate + NADP(+) = 4-phospho-L-aspartate + NADPH + H(+) [RHEA:24284]
Step 3 of 4: 4-hydroxy-tetrahydrodipicolinate synthase (EC 4.3.3.7). Genes: dapA (EU556_23620, A0A4Z0P0A3)
  L-aspartate 4-semialdehyde + pyruvate = (2S,4S)-4-hydroxy-2,3,4,5-tetrahydrodipicolinate + H2O + H(+) [RHEA:34171]

Sub-pathway: DL-2,6-diaminopimelate from LL-2,6-diaminopimelate
Step 1 of 1: diaminopimelate epimerase (EC 5.1.1.7). Genes: dapF (EU556_04275, A0A4Z0PBN0)
  (2S,6S)-2,6-diaminopimelate = meso-2,6-diaminopimelate [RHEA:15393]

Sub-pathway: L-lysine from DL-2,6-diaminopimelate
Step 1 of 1: diaminopimelate decarboxylase (EC 4.1.1.20). Genes: lysA (EU556_11900, A0A4Z0P8A1)
  meso-2,6-diaminopimelate + H(+) = L-lysine + CO2 [RHEA:15101]
